Organism: Quercus lobata
Source: MapMan bin assignment (PLAZA 5.0)

Genes assigned to this bin (3):
- LOC115984146 (protein N-terminal asparagine amidohydrolase-like)
- LOC115987789 (protein N-terminal asparagine amidohydrolase-like)
- LOC115988123 (protein N-terminal asparagine amidohydrolase-like)

MapMan bin: Protein homeostasis > ubiquitin-proteasome system > N-degron pathways > Arg/N-degron pathway > N-terminal modification > Nt-asparagine amidase (NTAN)
Identifier: 19.2.1.2.1.4
Parent bin: Protein homeostasis > ubiquitin-proteasome system > N-degron pathways > Arg/N-degron pathway > N-terminal modification
